Aminobenzoate degradation - Thermosipho ferrireducens
KEGG pathway tfe00627
Organism: Thermosipho ferrireducens (Prokaryotes > Bacteria > Thermotogota > Thermosipho)
Genes are placed on KEGG's reference pathway by orthology. The organism may not use every step.
Class: Metabolism > Xenobiotics biodegradation and metabolism

[Reactions]
  Benzoyl phosphate => Benzoate. Benzoyl phosphate + H2O <=> Benzoate + Orthophosphate (R01421, EC 3.6.1.7). Catalysed by acylphosphatase: JYK00_00050.
  Benzamide => Benzoate. Benzamide + H2O <=> Benzoate + Ammonia (R05590, EC 3.5.1.4). Catalysed by amidase: JYK00_08630.
  3-Hydroxy-5-oxohexanoate => 3-Hydroxy-5-oxohexanoyl-CoA. 3-Hydroxy-5-oxohexanoate + Acetyl-CoA <=> 3-Hydroxy-5-oxohexanoyl-CoA + Acetate (R07832, EC 2.8.3.8). Catalysed by acetate CoA/acetoacetate CoA-transferase alpha subunit: atoD (JYK00_06060); acetate CoA/acetoacetate CoA-transferase beta subunit: JYK00_06055.
